EMBL GEMs Methylophilus rhizosphaerae CBMB127: Histidine metabolism
Organism: Methylophilus rhizosphaerae CBMB127
10 reactions and 11 genes.
The model file names no subsystems; reactions are grouped by the subsystem or pathway that their identifiers have in BiGG, VMH, KEGG or MetaCyc, so a group may be only a fragment of its pathway.

reaction | equation | compartment | EC | gene rule | PMID
Phosphoribosylpyrophosphate synthetase | ATP + Alpha-D-Ribose 5-phosphate ⇌ AMP + H+ + 5-Phospho-alpha-D-ribose 1-diphosphate | cytosol | 2.7.6.1 | WP_091469926.1 | -
ATP phosphoribosyltransferase | ATP + 5-Phospho-alpha-D-ribose 1-diphosphate → Diphosphate + 1-(5-Phosphoribosyl)-ATP | cytosol | 2.4.2.17 | WP_091471965.1 | -
Phosphoribosyl-ATP pyrophosphatase | H2O + 1-(5-Phosphoribosyl)-ATP → H+ + Diphosphate + 1-(5-Phosphoribosyl)-AMP | cytosol | 3.6.1.31 | WP_091471957.1 | -
Phosphoribosyl-AMP cyclohydrolase | H2O + 1-(5-Phosphoribosyl)-AMP → 1-(5-Phosphoribosyl)-5-[(5-phosphoribosylamino)methylideneamino]imidazole-4-carboxamide | cytosol | 3.5.4.19 | WP_091471958.1 | -
1-(5-phosphoribosyl)-5-[(5-phosphoribosylamino)methylideneamino)imidazole-4-carboxamide isomerase | 1-(5-Phosphoribosyl)-5-[(5-phosphoribosylamino)methylideneamino]imidazole-4-carboxamide ⇌ 5-[(5-phospho-1-deoxyribulos-1-ylamino)methylideneamino]-1-(5-phosphoribosyl)imidazole-4-carboxamide | cytosol | 5.3.1.16 | WP_091471960.1 | -
Imidazole-glycerol-3-phosphate synthase | L-Glutamine + 5-[(5-phospho-1-deoxyribulos-1-ylamino)methylideneamino]-1-(5-phosphoribosyl)imidazole-4-carboxamide → 5-Amino-1-(5-Phospho-D-ribosyl)imidazole-4-carboxamide + D-erythro-1-(Imidazol-4-yl)glycerol 3-phosphate + L-Glutamate + H+ | cytosol | 4.1.3.- | WP_091471959.1 and WP_091471961.1 | -
Imidazoleglycerol-phosphate dehydratase | D-erythro-1-(Imidazol-4-yl)glycerol 3-phosphate → H2O + 3-(Imidazol-4-yl)-2-oxopropyl phosphate | cytosol | 4.2.1.19 | WP_091472346.1 | -
Histidinol-phosphate transaminase | L-Glutamate + 3-(Imidazol-4-yl)-2-oxopropyl phosphate → 2-Oxoglutarate + L-Histidinol phosphate | cytosol | 2.6.1.9 | WP_091471963.1 | -
Histidinol-phosphatase | H2O + L-Histidinol phosphate → L-Histidinol + Phosphate | cytosol | 3.1.3.15 | WP_091471771.1 | -
Histidinol dehydrogenase | H2O + L-Histidinol + 2 Nicotinamide adenine dinucleotide → 3 H+ + L-Histidine + 2 Nicotinamide adenine dinucleotide - reduced | cytosol | 1.1.1.23 | WP_091471964.1 | -